# Purine metabolism - Bergeyella porcorum
KEGG pathway bpor00230
Organism: Bergeyella porcorum (Prokaryotes > Bacteria > Bacteroidota > Bergeyella)
The steps and any description are KEGG's general ones. This genome's genes are matched to them by orthology.
Class: Metabolism > Nucleotide metabolism

Guanine ribonucleotide biosynthesis, IMP => GDP,GTP (module M00050, complete in this genome)
(1) IMP => Xanthosine 5'-phosphate. IMP + NAD+ + H2O <=> Xanthosine 5'-phosphate + NADH + H+ (R01130, EC 1.1.1.205). Catalysed by IMP dehydrogenase: guaB (BPO_1934).
(2) Xanthosine 5'-phosphate => GMP. ATP + Xanthosine 5'-phosphate + Ammonia <=> AMP + Diphosphate + GMP (R01230, EC 6.3.5.2). Catalysed by GMP synthase (glutamine-hydrolysing): guaA (BPO_0370). Alternatively: ATP + Xanthosine 5'-phosphate + L-Glutamine + H2O <=> AMP + Diphosphate + GMP + L-Glutamate (R01231, EC 6.3.5.2). Catalysed by GMP synthase (glutamine-hydrolysing): guaA.
(3) GMP <=> GDP. ATP + GMP <=> ADP + GDP (R00332, EC 2.7.4.8). Catalysed by guanylate kinase: BPO_1989.
(4) GDP <=> GTP. ATP + GDP <=> ADP + GTP (R00330, EC 2.7.4.6). Catalysed by nucleoside-diphosphate kinase: BPO_0246.

Adenine ribonucleotide biosynthesis, IMP => ADP,ATP (module M00049, complete in this genome)
(1) IMP => N6-(1,2-Dicarboxyethyl)-AMP. GTP + IMP + L-Aspartate <=> GDP + Orthophosphate + N6-(1,2-Dicarboxyethyl)-AMP (R01135, EC 6.3.4.4). Catalysed by adenylosuccinate synthase: purA (BPO_0332).
(2) N6-(1,2-Dicarboxyethyl)-AMP => AMP. N6-(1,2-Dicarboxyethyl)-AMP <=> Fumarate + AMP (R01083, EC 4.3.2.2). Catalysed by adenylosuccinate lyase: purB (BPO_0616).
(3) AMP <=> ADP. ATP + AMP <=> 2 ADP (R00127, EC 2.7.4.3). Catalysed by adenylate kinase: BPO_0335.
(4) ADP <=> ATP. ATP + NDP <=> ADP + Nucleoside triphosphate (R00331, EC 2.7.4.6). Catalysed by nucleoside-diphosphate kinase: BPO_0246.

Deoxyribonucleotide biosynthesis, ADP/GDP/CDP/UDP => dATP/dGTP/dCTP/dUTP (module M00053, complete in this genome)
(1) ADP => dADP. dADP + Thioredoxin disulfide + H2O <=> Thioredoxin + ADP (R02017, EC 1.17.4.1). Catalysed by ribonucleoside-diphosphate reductase alpha chain: BPO_0865; ribonucleoside-diphosphate reductase beta chain: BPO_0870.
(2) dADP <=> dATP. ATP + dADP <=> ADP + dATP (R01137, EC 2.7.4.6). Catalysed by nucleoside-diphosphate kinase: BPO_0246.
(3) New starting compound: GDP => dGDP. dGDP + Thioredoxin disulfide + H2O <=> GDP + Thioredoxin (R02019, EC 1.17.4.1). Catalysed by ribonucleoside-diphosphate reductase alpha chain: BPO_0865; ribonucleoside-diphosphate reductase beta chain: BPO_0870.
(4) dGDP <=> dGTP. ATP + dGDP <=> ADP + dGTP (R01857, EC 2.7.4.6). Catalysed by nucleoside-diphosphate kinase: BPO_0246.
(5) New starting compound: CDP => dCDP. dCDP + Thioredoxin disulfide + H2O <=> Thioredoxin + CDP (R02024, EC 1.17.4.1). Catalysed by ribonucleoside-diphosphate reductase alpha chain: BPO_0865; ribonucleoside-diphosphate reductase beta chain: BPO_0870.
(6) dCDP => dCTP. ATP + dCDP <=> ADP + dCTP (R02326, EC 2.7.4.6). Catalysed by nucleoside-diphosphate kinase: BPO_0246.
(7) New starting compound: UDP => dUDP. dUDP + Thioredoxin disulfide + H2O <=> Thioredoxin + UDP (R02018, EC 1.17.4.1). Catalysed by ribonucleoside-diphosphate reductase alpha chain: BPO_0865; ribonucleoside-diphosphate reductase beta chain: BPO_0870.
(8) dUDP => dUTP. ATP + dUDP <=> ADP + dUTP (R02331, EC 2.7.4.6). Catalysed by nucleoside-diphosphate kinase: BPO_0246.

De novo purine biosynthesis, PRPP + glutamine => IMP (module M00048, partly present)
(1) 5-Phospho-alpha-D-ribose 1-diphosphate + L-Glutamine => 5-Phosphoribosylamine. 5-Phosphoribosylamine + Diphosphate + L-Glutamate <=> L-Glutamine + 5-Phospho-alpha-D-ribose 1-diphosphate + H2O (R01072, EC 2.4.2.14). Catalysed by amidophosphoribosyltransferase: purF (BPO_0367).
(2) 5-Phosphoribosylamine => 5'-Phosphoribosylglycinamide. ATP + 5-Phosphoribosylamine + Glycine <=> ADP + Orthophosphate + 5'-Phosphoribosylglycinamide (R04144, EC 6.3.4.13). Catalysed by phosphoribosylamine---glycine ligase: purD (BPO_0372).
(3) 5'-Phosphoribosylglycinamide => 5'-Phosphoribosyl-N-formylglycinamide. 10-Formyltetrahydrofolate + 5'-Phosphoribosylglycinamide <=> Tetrahydrofolate + 5'-Phosphoribosyl-N-formylglycinamide (R04325, EC 2.1.2.2). Catalysed by phosphoribosylglycinamide formyltransferase 1: purN (BPO_0375).
(4) 5'-Phosphoribosyl-N-formylglycinamide => 2-(Formamido)-N1-(5'-phosphoribosyl)acetamidine. Reaction R04463. No gene is listed for this step.
(5) 2-(Formamido)-N1-(5'-phosphoribosyl)acetamidine => Aminoimidazole ribotide. ATP + 2-(Formamido)-N1-(5'-phosphoribosyl)acetamidine <=> ADP + Orthophosphate + Aminoimidazole ribotide (R04208, EC 6.3.3.1). Catalysed by phosphoribosylformylglycinamidine cyclo-ligase: purM (BPO_0376).
(6) Aminoimidazole ribotide => 5-Carboxyamino-1-(5-phospho-D-ribosyl)imidazole. Reaction R07404. No gene is listed for this step.
(7) 5-Carboxyamino-1-(5-phospho-D-ribosyl)imidazole <=> 1-(5-Phospho-D-ribosyl)-5-amino-4-imidazolecarboxylate (R07405, EC 5.4.99.18). Catalysed by 5-(carboxyamino)imidazole ribonucleotide mutase: purE (BPO_2314).
(8) 1-(5-Phospho-D-ribosyl)-5-amino-4-imidazolecarboxylate <=> 1-(5'-Phosphoribosyl)-5-amino-4-(N-succinocarboxamide)-imidazole. ATP + 1-(5-Phospho-D-ribosyl)-5-amino-4-imidazolecarboxylate + L-Aspartate <=> ADP + Orthophosphate + 1-(5'-Phosphoribosyl)-5-amino-4-(N-succinocarboxamide)-imidazole (R04591, EC 6.3.2.6). Catalysed by phosphoribosylaminoimidazole-succinocarboxamide synthase: purC (BPO_0368).
(9) 1-(5'-Phosphoribosyl)-5-amino-4-(N-succinocarboxamide)-imidazole <=> 1-(5'-Phosphoribosyl)-5-amino-4-imidazolecarboxamide. 1-(5'-Phosphoribosyl)-5-amino-4-(N-succinocarboxamide)-imidazole <=> Fumarate + 1-(5'-Phosphoribosyl)-5-amino-4-imidazolecarboxamide (R04559, EC 4.3.2.2). Catalysed by adenylosuccinate lyase: purB.
(10) 1-(5'-Phosphoribosyl)-5-amino-4-imidazolecarboxamide => 1-(5'-Phosphoribosyl)-5-formamido-4-imidazolecarboxamide. 10-Formyltetrahydrofolate + 1-(5'-Phosphoribosyl)-5-amino-4-imidazolecarboxamide <=> Tetrahydrofolate + 1-(5'-Phosphoribosyl)-5-formamido-4-imidazolecarboxamide (R04560, EC 2.1.2.3). Catalysed by phosphoribosylaminoimidazolecarboxamide formyltransferase / IMP cyclohydrolase: purH (BPO_0373).
(11) 1-(5'-Phosphoribosyl)-5-formamido-4-imidazolecarboxamide <=> IMP. IMP + H2O <=> 1-(5'-Phosphoribosyl)-5-formamido-4-imidazolecarboxamide (R01127, EC 3.5.4.10). Catalysed by phosphoribosylaminoimidazolecarboxamide formyltransferase / IMP cyclohydrolase: purH.

Guanine ribonucleotide degradation, GMP => Urate (module M00959, partly present)
(1) GMP => Guanosine. GMP + H2O <=> Guanosine + Orthophosphate (R01227, EC 3.1.3.5). Catalysed by 5'-nucleotidase: BPO_0790, BPO_0893; 5'/3'-nucleotidase: surE (BPO_1199).
(2) Guanosine <=> Guanine. Guanosine + Orthophosphate <=> Guanine + alpha-D-Ribose 1-phosphate (R02147, EC 2.4.2.1). Catalysed by purine-nucleoside phosphorylase: punA (BPO_2139); purine-nucleoside phosphorylase: deoD (BPO_0770).
(3) Guanine => Xanthine. Reaction R01676. No gene is listed for this step.
(4) Xanthine => Urate. Reaction R02103 or R02107. No gene is listed for this step.

Further reactions
  IMP => Inosine. IMP + H2O <=> Inosine + Orthophosphate (R01126, EC 3.1.3.5). Catalysed by 5'-nucleotidase: BPO_0790, BPO_0893; 5'/3'-nucleotidase: surE.
  AMP => Adenosine. AMP + H2O <=> Adenosine + Orthophosphate (R00183, EC 3.1.3.5). Catalysed by 5'-nucleotidase: BPO_0790, BPO_0893; 5'/3'-nucleotidase: surE.
  Inosine <=> Hypoxanthine. Inosine + Orthophosphate <=> Hypoxanthine + alpha-D-Ribose 1-phosphate (R01863, EC 2.4.2.1). Catalysed by purine-nucleoside phosphorylase: punA; purine-nucleoside phosphorylase: deoD.
  D-Ribose 5-phosphate => 5-Phospho-alpha-D-ribose 1-diphosphate. ATP + D-Ribose 5-phosphate <=> AMP + 5-Phospho-alpha-D-ribose 1-diphosphate (R01049, EC 2.7.6.1). Catalysed by ribose-phosphate pyrophosphokinase: prsA (BPO_1476).
  1-(5'-Phosphoribosyl)-5-amino-4-imidazolecarboxamide <=> 5-Amino-4-imidazolecarboxyamide. 1-(5'-Phosphoribosyl)-5-amino-4-imidazolecarboxamide + Diphosphate <=> 5-Amino-4-imidazolecarboxyamide + 5-Phospho-alpha-D-ribose 1-diphosphate (R04378, EC 2.4.2.7). Catalysed by adenine phosphoribosyltransferase: BPO_1483.
  Hypoxanthine => IMP. IMP + Diphosphate <=> Hypoxanthine + 5-Phospho-alpha-D-ribose 1-diphosphate (R01132, EC 2.4.2.8). Catalysed by hypoxanthine phosphoribosyltransferase: hprT (BPO_0334).
  Adenine <=> Deoxyadenosine. Deoxyadenosine + Orthophosphate <=> Adenine + 2-Deoxy-D-ribose 1-phosphate (R02557, EC 2.4.2.1). Catalysed by purine-nucleoside phosphorylase: punA; purine-nucleoside phosphorylase: deoD.
  Deoxyadenosine => dAMP. ATP + Deoxyadenosine <=> ADP + dAMP (R02089, EC 2.7.1.76). Catalysed by deoxyadenosine/deoxycytidine kinase: BPO_0081.
  dAMP <=> dADP. ATP + dAMP <=> ADP + dADP (R01547, EC 2.7.4.3). Catalysed by adenylate kinase: BPO_0335.
  dAMP <=> Deoxyadenosine. dAMP + H2O <=> Deoxyadenosine + Orthophosphate (R02088, EC 3.1.3.5). Catalysed by 5'-nucleotidase: BPO_0790, BPO_0893; 5'/3'-nucleotidase: surE.
  Deoxyinosine <=> Hypoxanthine. Deoxyinosine + Orthophosphate <=> Hypoxanthine + 2-Deoxy-D-ribose 1-phosphate (R02748, EC 2.4.2.1). Catalysed by purine-nucleoside phosphorylase: punA; purine-nucleoside phosphorylase: deoD.
  AMP <=> Adenine. AMP + Diphosphate <=> Adenine + 5-Phospho-alpha-D-ribose 1-diphosphate (R00190, EC 2.4.2.7). Catalysed by adenine phosphoribosyltransferase: BPO_1483.
  Adenosine <=> Adenine. Adenosine + Orthophosphate <=> Adenine + alpha-D-Ribose 1-phosphate (R01561, EC 2.4.2.1). Catalysed by purine-nucleoside phosphorylase: punA; purine-nucleoside phosphorylase: deoD.
  Xanthine => Xanthosine 5'-phosphate. Xanthosine 5'-phosphate + Diphosphate <=> Xanthine + 5-Phospho-alpha-D-ribose 1-diphosphate (R02142, EC 2.4.2.8). Catalysed by hypoxanthine phosphoribosyltransferase: hprT.
  Xanthosine 5'-phosphate => Xanthosine. Xanthosine 5'-phosphate + H2O <=> Xanthosine + Orthophosphate (R02719, EC 3.1.3.5). Catalysed by 5'-nucleotidase: BPO_0790, BPO_0893; 5'/3'-nucleotidase: surE.
  Xanthosine <=> Xanthine. Xanthosine + Orthophosphate <=> Xanthine + alpha-D-Ribose 1-phosphate (R02297, EC 2.4.2.1). Catalysed by purine-nucleoside phosphorylase: punA; purine-nucleoside phosphorylase: deoD.
  Urea => HCO3- + Ammonia. Urea + 2 H2O <=> HCO3- + 2 Ammonia (R13420, EC 3.5.1.5). Catalysed by urease subunit alpha: ureC (BPO_2070); urease subunit beta: ureB (BPO_2069); urease subunit gamma: ureA (BPO_2068).
  Guanine => GMP. GMP + Diphosphate <=> Guanine + 5-Phospho-alpha-D-ribose 1-diphosphate (R01229, EC 2.4.2.8). Catalysed by hypoxanthine phosphoribosyltransferase: hprT.
  dGTP => dGMP. dGTP + H2O <=> dGMP + Diphosphate (R01855, EC 3.6.1.-). Catalysed by XTP/dITP diphosphohydrolase: rdgB (BPO_0293).
  dGMP <=> Deoxyguanosine. dGMP + H2O <=> Deoxyguanosine + Orthophosphate (R01968, EC 3.1.3.5). Catalysed by 5'-nucleotidase: BPO_0790, BPO_0893; 5'/3'-nucleotidase: surE.
  dGMP <=> dGDP. ATP + dGMP <=> ADP + dGDP (R02090, EC 2.7.4.8). Catalysed by guanylate kinase: BPO_1989.
  N6-Succino-2-amino-2'-deoxyadenylate => dZMP. N6-Succino-2-amino-2'-deoxyadenylate <=> dZMP + Fumarate (R12851, EC 4.3.2.2). Catalysed by adenylosuccinate lyase: purB.
  dZMP => dZDP. dZMP + ATP <=> dZDP + ADP (R12852, EC 2.7.4.8). Catalysed by guanylate kinase: BPO_1989.
  dZDP => dZTP. dZDP + ATP <=> dZTP + ADP (R12853, EC 2.7.4.6). Catalysed by nucleoside-diphosphate kinase: BPO_0246.
  Deoxyguanosine <=> Guanine. Deoxyguanosine + Orthophosphate <=> Guanine + 2-Deoxy-D-ribose 1-phosphate (R01969, EC 2.4.2.1). Catalysed by purine-nucleoside phosphorylase: punA; purine-nucleoside phosphorylase: deoD.
  dGTP => Deoxyguanosine. dGTP + H2O <=> Deoxyguanosine + Triphosphate (R01856, EC 3.1.5.1). Catalysed by dGTPase: dgt (BPO_2377).
  GTP => Guanosine 3'-diphosphate 5'-triphosphate. ATP + GTP <=> AMP + Guanosine 3'-diphosphate 5'-triphosphate (R00429, EC 2.7.6.5). Catalysed by GTP diphosphokinase / guanosine-3',5'-bis(diphosphate) 3'-diphosphatase: relA (BPO_0382).
  Guanosine 3'-diphosphate 5'-triphosphate <=> Guanosine 3',5'-bis(diphosphate). Guanosine 3'-diphosphate 5'-triphosphate + H2O <=> Guanosine 3',5'-bis(diphosphate) + Orthophosphate (R03409, EC 3.6.1.11, 3.6.1.40). Catalysed by exopolyphosphatase / guanosine-5'-triphosphate,3'-diphosphate pyrophosphatase: BPO_0570.
  Guanosine 3',5'-bis(diphosphate) <=> GDP. Guanosine 3',5'-bis(diphosphate) + H2O <=> GDP + Diphosphate (R00336, EC 3.1.7.2). Catalysed by GTP diphosphokinase / guanosine-3',5'-bis(diphosphate) 3'-diphosphatase: relA.
  IDP <=> ITP. ATP + IDP <=> ADP + ITP (R00722, EC 2.7.4.6). Catalysed by nucleoside-diphosphate kinase: BPO_0246.
  ITP => IMP. ITP + H2O <=> IMP + Diphosphate (R00720, EC 3.6.1.66). Catalysed by XTP/dITP diphosphohydrolase: rdgB.
  alpha-D-Ribose 1-phosphate <=> D-Ribose 5-phosphate (R01057, EC 5.4.2.2). Catalysed by phosphoglucomutase: BPO_0218.
  XTP => Xanthosine 5'-phosphate. XTP + H2O <=> Xanthosine 5'-phosphate + Diphosphate (R02720, EC 3.6.1.66). Catalysed by XTP/dITP diphosphohydrolase: rdgB.
  dIDP <=> dITP. ATP + dIDP <=> ADP + dITP (R03530, EC 2.7.4.6). Catalysed by nucleoside-diphosphate kinase: BPO_0246.
  dITP => 2'-Deoxyinosine 5'-phosphate. dITP + H2O <=> 2'-Deoxyinosine 5'-phosphate + Diphosphate (R03531, EC 3.6.1.66). Catalysed by XTP/dITP diphosphohydrolase: rdgB.
  3'-AMP => Adenosine. 3'-AMP + H2O <=> Adenosine + Orthophosphate (R01562, EC 3.1.3.6). Catalysed by 5'/3'-nucleotidase: surE.
  Guanosine 3'-phosphate => Guanosine. Guanosine 3'-phosphate + H2O <=> Guanosine + Orthophosphate (R02148, EC 3.1.3.6). Catalysed by 5'/3'-nucleotidase: surE.

Modules complete in this genome
  Adenine ribonucleotide biosynthesis, IMP => ADP,ATP (M00049)
  Guanine ribonucleotide biosynthesis, IMP => GDP,GTP (M00050)
  Deoxyribonucleotide biosynthesis, ADP/GDP/CDP/UDP => dATP/dGTP/dCTP/dUTP (M00053)
  PRPP biosynthesis, ribose-5P => PRPP (M00005)
